Organism: Paraphoma chrysanthemicola. Proteins placed by automatic annotation (unreviewed entries).

Sub-pathway: L-alanine and anthranilate from L-kynurenine
Step 1 of 1: kynureninase (EC 3.7.1.3). Genes: BNA5 (FB567DRAFT_494501, A0A8K0R891), BNA5 (FB567DRAFT_519202, A0A8K0RDM4)
  3-hydroxy-L-kynurenine + H2O = 3-hydroxyanthranilate + L-alanine + H(+) [RHEA:25143]
  L-kynurenine + H2O = anthranilate + L-alanine + H(+) [RHEA:16813]

Pathway: L-kynurenine degradation (amino-acid degradation) in Paraphoma chrysanthemicola.
